One subsystem of EMBL GEMs Oceanobacillus limi IBRC M 10780, a genome-scale metabolic model of Oceanobacillus limi IBRC M 10780: 9 reactions and 5 genes.
The model file names no subsystems; reactions are grouped by the subsystem or pathway that their identifiers have in BiGG, VMH, KEGG or MetaCyc, so a group may be only a fragment of its pathway.

1. 3-hydroxyisobutyryl-CoA hydrolase, EC 3.1.2.4
   H2O + (S)-3-Hydroxyisobutyryl-CoA -> Coenzyme A + H+ + 3-Hydroxy-2-methylpropanoate  (cytosol)

2. 2-aceto-2-hydroxybutanoate synthase, EC 2.2.1.6
   2-Oxobutanoate + H+ + Pyruvate -> (S)-2-Aceto-2-hydroxybutanoate + CO2  (cytosol)

3. Ketol-acid reductoisomerase (2-Acetolactate), EC 1.1.1.86
   (S)-2-Aceto-2-hydroxybutanoate + H+ + Nicotinamide adenine dinucleotide phosphate - reduced <-> (R)-2,3-Dihydroxy-3-methylpentanoate + Nicotinamide adenine dinucleotide phosphate  (cytosol)

4. Acyl CoA dehydrogenase  isobutyryl CoA, EC 1.3.99.2
   O2 + 2 Isobutyryl-CoA -> 2 H2O + 2 2-Methylprop-2-enoyl-CoA  (cytosol)
   Genes: WP_090866723.1 or WP_090869893.1 or WP_090871346.1

5. Isoleucine transaminase, EC 2.6.1.42
   2-Oxoglutarate + L-Isoleucine <-> (S)-3-Methyl-2-oxopentanoate + L-Glutamate  (cytosol)
   Genes: WP_090865623.1

6. Leucine transaminase, EC 2.6.1.67
   2-Oxoglutarate + L-Leucine <-> 4-Methyl-2-oxopentanoate + L-Glutamate  (cytosol)
   Genes: WP_090865623.1

7. L leucine dehydrogenase, EC 1.4.1.9
   H2O + L-Leucine + Nicotinamide adenine dinucleotide <-> 4-Methyl-2-oxopentanoate + H+ + Nicotinamide adenine dinucleotide - reduced + Ammonium  (cytosol)
   Genes: WP_090867058.1

8. Valine transaminase, EC 2.6.1.6
   2-Oxoglutarate + L-Valine <-> 3-Methyl-2-oxobutanoate + L-Glutamate  (cytosol)
   Genes: WP_090865623.1

9. Valine dehydrogenase, EC 1.4.1.23, 1.4.1.9
   H2O + Nicotinamide adenine dinucleotide + L-Valine <-> 3-Methyl-2-oxobutanoate + H+ + Nicotinamide adenine dinucleotide - reduced + Ammonium  (cytosol)
   Genes: WP_090867058.1

Subsystem: Valine, leucine, and isoleucine metabolism